pros1
Organism: Xenopus tropicalis

Receptors in cell-cell communication lists:
axl: listed by ConnectomeDB2025; inferred from the human pair; PMID 29531161
mertk: listed by ConnectomeDB2025; inferred from the human pair; PMID 25074926
tyro3 (Tyrosine-protein kinase receptor TYRO3): listed by ConnectomeDB2025; inferred from the human pair; PMID 25074926, 7867073, 8641360